Protein biosynthesis > ribosome biogenesis > large ribosomal subunit (LSU) > LSU processome > 60S ribosomal subunit cytoplasmic maturation > elongation-factor-like regulatory GTPase (Efl1)
Cenchrus purpureus, MapMan bin assignment (PLAZA 5.0)

Identifier: 17.1.2.2.3.4
Parent bin: Protein biosynthesis > ribosome biogenesis > large ribosomal subunit (LSU) > LSU processome > 60S ribosomal subunit cytoplasmic maturation

Genes assigned to this bin (2):
- GWHGAORA059340
- GWHGAORA023915
